Organism: Lactuca sativa
Source: MapMan bin assignment (PLAZA 5.0)

Genes assigned to this bin (1):
- Lsat_1_v5_gn_4_35281

MapMan bin: Protein modification > phosphorylation > TKL protein kinase superfamily > URK kinase families > protein kinase (URK-3)
Identifier: 18.4.1.29.3
Parent bin: Protein modification > phosphorylation > TKL protein kinase superfamily > URK kinase families
